RNA > regulation of transcription > EIN3-like(EIL) transcription factor family
Physcomitrium patens, MapMan bin assignment (MapMan 3, cosmoss V1.6)

Identifier: 27.3.19
Parent bin: RNA > regulation of transcription

Genes assigned to this bin (2):
- Pp1s11_337V6.1
- Pp1s87_38V6.1
